Chlorophyll a biosynthesis II

Organism: Hordeum vulgare
Source: Plant Reactome R-HVU-1119605; GO: chlorophyll biosynthetic process (GO:0015995)

Inferred computationally, by protein orthology, from the curated rice pathway; names of forms and residue numbers follow that pathway's proteins.

Parent pathway: Cofactor biosyntheses

Steps in order:

Step 1: geranylgeranyl-chlorophyll a+NADPH->dihydrogeranylgeranyl-chlorophyll a+NADP+
Reaction: geranylgeranyl-chlorophyll a + NADPH -> dihydrogeranylgeranyl-chlorophyll a + NADP+
Compartment: plastid stroma
Catalysed by: LOC123401542
Next: step 2

Step 2: dihydrogeranylgeranyl-chlorophyll a+NADPH->tetrahydrogeranylgeranyl-chlorophyll a+NADP+
Reaction: dihydrogeranylgeranyl-chlorophyll a + NADPH -> tetrahydrogeranylgeranyl-chlorophyll a + NADP+
Compartment: plastid stroma
Catalysed by: LOC123401542
Next: step 3

Step 3: tetrahydrogeranylgeranyl-chlorophyll a+NADPH->chlorophyll a+NADP+
Reaction: tetrahydrogeranylgeranyl-chlorophyll a + NADPH -> chlorophyll a + NADP+
Compartment: plastid stroma
Catalysed by: LOC123401542

Participating genes (1): LOC123401542